One subsystem of Gut microbiome atlas model msp_1828, a genome-scale metabolic model of unclassified Prevotellaceae (metagenomic species pangenome msp_1828): 9 reactions.
The model file names no subsystems; reactions are grouped by the subsystem or pathway that their identifiers have in BiGG, VMH, KEGG or MetaCyc, so a group may be only a fragment of its pathway.

1. alpha-D-Glucose:NADP+ 1-oxidoreductase, EC 1.1.1.21
   NADPH + D-Glucose + H+ → NADP + Sorbitol  (cytosol)

2. Protein-N(pai)-phosphohistidine:sugar N(pai)-phosphotransferase, EC 2.7.1.69
   H+ + Sorbitol + Protein N-pros-phosphohistidine → Sorbitol 6-phosphate + Protein histidine  (cytosol)

3. D-Mannose 6-phosphate 1,6-phosphomutase, EC 5.4.2.8
   D-mannose-6-phosphate ⇌ D-Mannose1-phosphate  (cytosol)

4. GTP:alpha-D-mannose-1-phosphate guanylyltransferase, EC 2.7.7.13
   GTP + D-Mannose1-phosphate ⇌ PPi + GDP-mannose  (cytosol)

5. L-Fuculose-1-phosphate lactaldehyde-lyase, EC 4.1.2.17
   L-Fuculose1-phosphate ⇌ Glycerone-phosphate + L-Lactaldehyde  (cytosol)

6. D-Fructose 1-phosphate D-glyceraldehyde-3-phosphate-lyase, EC 4.1.2.13
   D-fructose-1-phosphate → Glycerone-phosphate + D-Glyceraldehyde  (cytosol)

7. ATP:L-rhamnulose 1-phosphotransferase, EC 2.7.1.5
   ATP + L-Rhamnulose ⇌ ADP + L-Rhamnulose 1-phosphate  (cytosol)

8. ATP:6-deoxy-L-galactose 1-phosphotransferase, EC 2.7.1.52
   ATP + L-Fucose ⇌ ADP + L-Fucose 1-phosphate  (cytosol)

9. L-Fucose ketol-isomerase, EC 5.3.1.25
   L-Fucose ⇌ L-Fuculose  (cytosol)

Subsystem: Fructose and mannose metabolism